Organism: Paraoerskovia marina. Proteins placed by automatic annotation (unreviewed entries).

Other members. Genes: SAMN04489860_0199 (A0A1H1MC73), SAMN04489860_2019 (A0A1H1TW64)

Pathway: phospholipid metabolism (lipid metabolism) in Paraoerskovia marina.
